# Cobalamin transport and metabolism - Caldithrix abyssi
KEGG pathway caby04980
Organism: Caldithrix abyssi (Prokaryotes > Bacteria > Calditrichota > Caldithrix)
The steps and any description are KEGG's general ones. This genome's genes are matched to them by orthology.
Class: Organismal Systems > Digestive system

[Interactions and regulation (reference wiring, genes placed by orthology)]
* Cabys_3124 [MMAB] activates Cob(II)alamin by binding.
* Cobamide coenzyme binds Cabys_109 [MMAA].

[Genes]
* Cabys_1303: 5-methyltetrahydrofolate--homocysteine methyltransferase [K00548; EC 2.1.1.13]
* Cabys_989: methionine synthase (B12-dependent) [K00548; EC 2.1.1.13]
* Cabys_3124: cob(I)alamin adenosyltransferase [K00798; EC 2.5.1.17]
* Cabys_109: GTPase [K07588; EC 3.6.5.-]
